L-proline degradation into L-glutamate in Paraburkholderia phytofirmans PsJN

Class: Amino-acid degradation. Proteins placed by automatic annotation (unreviewed entries).

Sub-pathway: L-glutamate from L-proline
Step 2 of 2: L-glutamate gamma-semialdehyde dehydrogenase (EC 1.2.1.88); proline dehydrogenase (EC 1.5.5.2). Genes: Bphyt_3887 (B2T7J3)
  L-glutamate 5-semialdehyde + NAD(+) + H2O = L-glutamate + NADH + 2 H(+) [RHEA:30235]
  L-proline + a quinone = (S)-1-pyrroline-5-carboxylate + a quinol + H(+) [RHEA:23784]
